EIF5A hypusination in Lophotis ruficrista

Class: Protein modification. Proteins placed by automatic annotation (unreviewed entries).

Member: deoxyhypusine monooxygenase (EC 1.14.99.29). Genes: Dohh (LOPRUF_R14428, A0A7K8KHN1)
  [eIF5A protein]-deoxyhypusine + AH2 + O2 = [eIF5A protein]-hypusine + A + H2O [RHEA:14101]
